Protein glycosylation in Carex littledalei

Class: Protein modification. Proteins placed by automatic annotation (unreviewed entries).

Member: alpha-1,3-mannosyl-glycoprotein 2-beta-N-acetylglucosaminyltransferase (EC 2.4.1.101). Genes: FCM35_KLT10175 (A0A833RT19)
  N(4)-(alpha-D-Man-(1->3)-[alpha-D-Man-(1->3)-[alpha-D-Man-(1->6)]-alpha-D-Man-(1->6)]-beta-D-Man-(1->4)-beta-D-GlcNAc-(1->4)-beta-D-GlcNAc)-L-asparaginyl-[protein] (N-glucan mannose isomer 5A1,2) + UDP-N-acetyl-alpha-D-glucosamine = N(4)-{beta-D-GlcNAc-(1->2)-alpha-D-Man-(1->3)-[alpha-D-Man-(1->3)-[alpha-D-Man-(1->6)]-alpha-D-Man-(1->6)]-beta-D-Man-(1->4)-beta-D-GlcNAc-(1->4)-beta-D-GlcNAc}-L-asparaginyl-[protein] + UDP + H(+) [RHEA:11456]
Member: alpha-1,6-mannosyl-glycoprotein 2-beta-N-acetylglucosaminyltransferase (EC 2.4.1.143). Genes: FCM35_KLT03606 (A0A833V9W0)
  an N(4)-{beta-D-GlcNAc-(1->2)-alpha-D-Man-(1->3)-[alpha-D-Man-(1->6)]-beta-D-Man-(1->4)-beta-D-GlcNAc-(1->4)-beta-D-GlcNAc}-L-asparaginyl-[protein] + UDP-N-acetyl-alpha-D-glucosamine = N(4)-{beta-D-GlcNAc-(1->2)-alpha-D-Man-(1->3)-[beta-D-GlcNAc-(1->2)-alpha-D-Man-(1->6)]-beta-D-Man-(1->4)-beta-D-GlcNAc-(1->4)-beta-D-GlcNAc}-L-asparaginyl-[protein] + UDP + H(+) [RHEA:12941]
Member: UDP-N-acetylglucosamine--dolichyl-phosphate N-acetylglucosaminephosphotransferase (EC 2.7.8.15). Genes: FCM35_KLT07578 (A0A833QIX9)
  a di-trans,poly-cis-dolichyl phosphate + UDP-N-acetyl-alpha-D-glucosamine = an N-acetyl-alpha-D-glucosaminyl-diphospho-di-trans,poly-cis-dolichol + UMP [RHEA:13289]
Member: dolichyl-phosphate beta-D-mannosyltransferase (EC 2.4.1.83). Genes: FCM35_KLT14395 (A0A833QHD8)
  a di-trans,poly-cis-dolichyl phosphate + GDP-alpha-D-mannose = a di-trans,poly-cis-dolichyl beta-D-mannosyl phosphate + GDP [RHEA:21184]
Member: dolichyl-diphosphooligosaccharide--protein glycotransferase (EC 2.4.99.18). Genes: FCM35_KLT21676 (A0A833R6B5), FCM35_KLT19875 (A0A833VU71)
  a di-trans,poly-cis-dolichyl diphosphooligosaccharide + L-asparaginyl-[protein] = N(4)-(oligosaccharide-(1->4)-N-acetyl-beta-D-glucosaminyl-(1->4)-N-acetyl-beta-D-glucosaminyl)-L-asparaginyl-[protein] + a di-trans,poly-cis-dolichyl diphosphate + H(+) [RHEA:22980]
Member: GDP-Man:Man1GlcNAc2-PP-dolichol alpha-1,3-mannosyltransferase (EC 2.4.1.132); GDP-Man:Man2GlcNAc2-PP-dolichol alpha-1,6-mannosyltransferase (EC 2.4.1.257). Genes: FCM35_KLT22142 (A0A833QG65)
  a beta-D-Man-(1->4)-beta-D-GlcNAc-(1->4)-alpha-D-GlcNAc-diphospho-di-trans,poly-cis-dolichol + GDP-alpha-D-mannose = an alpha-D-Man-(1->3)-beta-D-Man-(1->4)-beta-D-GlcNAc-(1->4)-alpha-D-GlcNAc-diphospho-di-trans,poly-cis-dolichol + GDP + H(+) [RHEA:29515]
  an alpha-D-Man-(1->3)-beta-D-Man-(1->4)-beta-D-GlcNAc-(1->4)-alpha-D-GlcNAc-diphospho-di-trans,poly-cis-dolichol + GDP-alpha-D-mannose = an alpha-D-Man-(1->3)-[alpha-D-Man-(1->6)]-beta-D-Man-(1->4)-beta-D-GlcNAc-(1->4)-alpha-D-GlcNAc-diphospho-di-trans,poly-cis-dolichol + GDP + H(+) [RHEA:29519]
Member: GDP-Man:Man3GlcNAc2-PP-dolichol alpha-1,2-mannosyltransferase (EC 2.4.1.131). Genes: FCM35_KLT01605 (A0A833VUD0)
  an alpha-D-Man-(1->3)-[alpha-D-Man-(1->6)]-beta-D-Man-(1->4)-beta-D-GlcNAc-(1->4)-alpha-D-GlcNAc-diphospho-di-trans,poly-cis-dolichol + 2 GDP-alpha-D-mannose = an alpha-D-Man-(1->2)-alpha-D-Man-(1->2)-alpha-D-Man-(1->3)-[alpha-D-Man-(1->6)]-beta-D-Man-(1->4)-beta-D-GlcNAc-(1->4)-alpha-D-GlcNAc-diphospho-di-trans,poly-cis-dolichol + 2 GDP + 2 H(+) [RHEA:29523]
Member: ditrans,polycis-polyprenyl diphosphate synthase [(2E,6E)-farnesyl diphosphate specific] (EC 2.5.1.87). Genes: FCM35_KLT04394 (A0A833QPM6)
  n isopentenyl diphosphate + (2E,6E)-farnesyl diphosphate = a di-trans,poly-cis-polyprenyl diphosphate + n diphosphate [RHEA:53008]
Other members. Genes: FCM35_KLT14348 (A0A833QB89), FCM35_KLT13181 (A0A833QD67), FCM35_KLT15208 (A0A833QGI8), FCM35_KLT13695 (A0A833QGW8), FCM35_KLT10471 (A0A833QI13), FCM35_KLT08230 (A0A833QJ27), FCM35_KLT13182 (A0A833QLN9), FCM35_KLT05516 (A0A833QN14), FCM35_KLT08138 (A0A833QP75), FCM35_KLT13127 (A0A833QP99), FCM35_KLT08474 (A0A833QPG8), FCM35_KLT11580 (A0A833QR92), FCM35_KLT11743 (A0A833QRQ9), FCM35_KLT21349 (A0A833QUN1), FCM35_KLT20332 (A0A833QVK0), FCM35_KLT19266 (A0A833QWB4), FCM35_KLT21564 (A0A833QXH1), FCM35_KLT08231 (A0A833QXJ9), FCM35_KLT08503 (A0A833QXP6), FCM35_KLT17212 (A0A833QYH3), FCM35_KLT07152 (A0A833QYP5), FCM35_KLT02061 (A0A833QZI7), FCM35_KLT15466 (A0A833R038), FCM35_KLT19151 (A0A833R124), FCM35_KLT21353 (A0A833R3P8), FCM35_KLT05549 (A0A833R5Y1), FCM35_KLT19008 (A0A833R827), FCM35_KLT03289 (A0A833RAF6), FCM35_KLT21351 (A0A833RB40), FCM35_KLT21456 (A0A833RBC3), FCM35_KLT19097 (A0A833RC02), FCM35_KLT20154 (A0A833RCI6), FCM35_KLT16743 (A0A833RDF8), FCM35_KLT18298 (A0A833REH4), FCM35_KLT16228 (A0A833RG90), FCM35_KLT21348 (A0A833RGD4), FCM35_KLT16982 (A0A833RI35), FCM35_KLT17245 (A0A833RN87), FCM35_KLT17000 (A0A833RUJ2), FCM35_KLT00781 (A0A833RX39), FCM35_KLT22303 (A0A833V1T5), FCM35_KLT13100 (A0A833V2C9), FCM35_KLT12442 (A0A833V353), FCM35_KLT10979 (A0A833V5D9), FCM35_KLT03307 (A0A833VB45), FCM35_KLT21115 (A0A833VD11), FCM35_KLT19844 (A0A833VDK9), FCM35_KLT15259 (A0A833VEA3), FCM35_KLT13104 (A0A833VES1), FCM35_KLT18294 (A0A833VFG3), FCM35_KLT18293 (A0A833VGD2), FCM35_KLT08715 (A0A833VGU6), FCM35_KLT16148 (A0A833VHB6), FCM35_KLT06671 (A0A833VIN5), FCM35_KLT06268 (A0A833VJQ4), FCM35_KLT00593 (A0A833VTQ4), FCM35_KLT09402 (A0A833VY29), FCM35_KLT00096 (A0A833VZ35), FCM35_KLT17191 (A0A833VZC7)
